Naphthalene degradation - Mobiluncus curtisii
KEGG pathway mcu00626
Organism: Mobiluncus curtisii (Prokaryotes > Bacteria > Actinomycetota > Mobiluncus)
The steps and any description are KEGG's general ones. This genome's genes are matched to them by orthology.
Class: Metabolism > Xenobiotics biodegradation and metabolism

## Reactions
  1-Hydroxymethylnaphthalene => 1-Naphthaldehyde. 1-Hydroxymethylnaphthalene + NAD+ <=> 1-Naphthaldehyde + NADH + H+ (R06917, EC 1.1.1.1). Catalysed by S-(hydroxymethyl)glutathione dehydrogenase / alcohol dehydrogenase: HMPREF0573_11666.
  (2-Naphthyl)methanol => 2-Naphthaldehyde. (2-Naphthyl)methanol + NAD+ <=> 2-Naphthaldehyde + NADH + H+ (R06927, EC 1.1.1.1). Catalysed by S-(hydroxymethyl)glutathione dehydrogenase / alcohol dehydrogenase: HMPREF0573_11666.

## Compounds on the reference map, across all species
Catechol; Succinyl-CoA; 2,5-Dihydroxybenzoate; Salicylate; Naphthalene; (2-Naphthyl)methanol; 2,3-Dihydroxytoluene; Naphthalene-1,2-diol; 1-Hydroxy-2-naphthoate; cis-1,2-Dihydronaphthalene-1,2-diol; Salicylaldehyde; trans-o-Hydroxybenzylidenepyruvate; 2-Hydroxychromene-2-carboxylate; 4-Methylcatechol; 1-Methylnaphthalene; cis-1,2-Dihydroxy-1,2-dihydro-8-methylnaphthalene; 1,2-Dihydroxy-8-methylnaphthalene; 2-Hydroxy-8-methylchromene-2-carboxylate; 2-Hydroxy-3-methylbenzalpyruvate; 3-Methylsalicylaldehyde; 3-Methylsalicylate; 1-Hydroxymethylnaphthalene; 1-Naphthaldehyde; 1-Naphthoic acid; cis-1,2-Dihydroxy-1,2-dihydro-8-carboxynaphthalene; 1,2-Dihydroxy-8-carboxynaphthalene; 2-Carboxy-2-hydroxy-8-carboxychromene; 2-Hydroxy-3-carboxybenzalpyruvate; 3-Formylsalicylic acid; 2-Hydroxyisophthalic acid; 2-Methylnaphthalene; 2-Naphthaldehyde; 4-Formylsalicylic acid; 2-Naphthoic acid; cis-1,2-Dihydroxy-1,2-dihydro-7-methylnaphthalene; 4-Methylsalicylate; cis-1,2-Dihydroxy-1,2-dihydro-7-hydroxymethylnaphthalene; 1,2-Dihydroxy-7-hydroxymethylnaphthalene; 2-Hydroxy-7-hydroxymethylchromene-2-carboxylate; 2-Hydroxy-4-hydroxymethylbenzalpyruvate; 4-Hydroxymethylsalicylaldehyde; 4-Hydroxymethylsalicylate; 4-Hydroxymethylcatechol; 5,6,7,8-Tetrahydro-2-naphthoic acid; cis-2-Carboxycyclohexyl-acetic acid; Decahydro-2-naphthoic acid; Tetralin; 2-Naphtylmethylsuccinic acid; Naphthyl-2-methyl-succinyl-CoA; Naphthyl-2-methylene-succinyl-CoA; Naphthyl-2-hydroxymethyl-succinyl CoA; Naphthyl-2-oxomethyl-succinyl-CoA; 2-Naphthoyl-CoA; 1,6-Naphthalenedisulfonic acid; 2,6-Naphthalenedisulfonic acid; 1,2-Dihydroxynaphthalene-6-sulfonate; (Z)-4-(2-Hydroxy-5-sulfonatophenyl)-2-oxo-3-butenoate; 5-Sulfosalicylate; 1-Naphthalenesulfonic acid; 2-Naphthalenesulfonic acid

## Related pathways
  Tyrosine metabolism
